Organism: Chlamydomonas reinhardtii
Source: MapMan bin assignment (PLAZA 5.0)

Subunit alpha (1):
CHLRE_15g635600v5

Subunit beta (1):
CHLRE_03g213537v5

MapMan bin: Protein homeostasis > protein quality control > ribosome-associated chaperone activities > NAC chaperone heterodimer
Identifier: 19.1.2.1
Parent bin: Protein homeostasis > protein quality control > ribosome-associated chaperone activities
Child terms with annotated genes: Protein homeostasis > protein quality control > ribosome-associated chaperone activities > NAC chaperone heterodimer > subunit alpha (1); Protein homeostasis > protein quality control > ribosome-associated chaperone activities > NAC chaperone heterodimer > subunit beta (1)
